MapMan bin: DNA damage response > homologous recombination repair (HR) > Smc5-Smc6 complex > NSE1-NSE3-NSE4 subcomplex
Species: Solanum tuberosum
Database: MapMan bin assignment (Mercator4 v7, UniTato)
Identifier: 13.4.4.2
Parent bin: DNA damage response > homologous recombination repair (HR) > Smc5-Smc6 complex
Child terms with annotated genes: DNA damage response > homologous recombination repair (HR) > Smc5-Smc6 complex > NSE1-NSE3-NSE4 subcomplex > Kleisin-like bridging component *(NSE4) (5); DNA damage response > homologous recombination repair (HR) > Smc5-Smc6 complex > NSE1-NSE3-NSE4 subcomplex > E3 ubiquitin ligase component *(NSE1) (1); DNA damage response > homologous recombination repair (HR) > Smc5-Smc6 complex > NSE1-NSE3-NSE4 subcomplex > component *(NSE3) (2)

DNA damage response > homologous recombination repair (HR) > Smc5-Smc6 complex > NSE1-NSE3-NSE4 subcomplex > Kleisin-like bridging component *(NSE4) (5):
Soltu.DM.01G002020, Soltu.DM.10G029260, Soltu.DM.12G000440, Soltu.DM.12G000470, Soltu.DM.12G011600

DNA damage response > homologous recombination repair (HR) > Smc5-Smc6 complex > NSE1-NSE3-NSE4 subcomplex > E3 ubiquitin ligase component *(NSE1) (1):
Soltu.DM.01G001760

DNA damage response > homologous recombination repair (HR) > Smc5-Smc6 complex > NSE1-NSE3-NSE4 subcomplex > component *(NSE3) (2):
Soltu.DM.10G008760 Soltu.DM.10G008790
